Organism: Algoriphagus locisalis. Proteins placed by automatic annotation (unreviewed entries).

Sub-pathway: phenylpyruvate from prephenate
Step 1 of 1: prephenate dehydratase (EC 4.2.1.51). Genes: SAMN04489724_4515 (A0A1I7DWR1)
  prephenate + H(+) = 3-phenylpyruvate + CO2 + H2O [RHEA:21648]

Pathway: L-phenylalanine biosynthesis (amino-acid biosynthesis) in Algoriphagus locisalis.
